# POSTN
Organism: Sus scrofa

Receptors in cell-cell communication lists:
ITGAV: listed by ConnectomeDB2025; inferred from the human pair; PMID 12235007, 27905395
ITGB3: listed by ConnectomeDB2025; inferred from the human pair; PMID 12235007
ITGB5: listed by ConnectomeDB2025; inferred from the human pair; PMID 12235007
STAB1: listed by ConnectomeDB2025; inferred from the human pair; PMID 36325910
STAB2: listed by ConnectomeDB2025; inferred from the human pair; PMID 36325910